# Lipid metabolism > sphingolipid biosynthesis > delta-8 sphingolipid desaturase (SLD)

Organism: Arabidopsis thaliana
Source: MapMan bin assignment (PLAZA 5.0)

Genes assigned to this bin (2):
- SLD2 (Fatty acid/sphingolipid desaturase)
- SLD1 (Fatty acid/sphingolipid desaturase)

Identifier: 5.4.10
Parent bin: Lipid metabolism > sphingolipid biosynthesis
